# RNA degradation - Leclercia adecarboxylata
KEGG pathway lax03018
Organism: Leclercia adecarboxylata (Prokaryotes > Bacteria > Enterobacteria > Leclercia)
Derived from the reference map by orthology, which does not show that the pathway is active here.
Class: Genetic Information Processing > Folding, sorting and degradation

The correct processing, quality control and turnover of cellular RNA molecules are critical to many aspects in the expression of genetic information. In eukaryotes, two major pathways of mRNA decay exist and both pathways are initiated by poly(A) shortening of the mRNA. In the 5' to 3' pathway, this is followed by decapping which then permits the 5' to 3' exonucleolytic degradation of transcripts. In the 3' to 5' pathway, the exosome, a large multisubunit complex, plays a key role. The exosome exists in archaeal cells, too. In bacteria, endoribonuclease E, a key enzyme involved in RNA decay and processing, organizes a protein complex called degradosome. RNase E or R interacts with the phosphate-dependent exoribonuclease polynucleotide phosphorylase, DEAD-box helicases, and additional factors in the RNA-degrading complex.

Genes:
* APT61_04415: RNA pyrophosphohydrolase [K08311; EC 3.6.1.-]
* rne (APT61_14025): ribonuclease E [K08300; EC 3.1.26.12]
* APT61_00835: ATP-dependent RNA helicase RhlB [K03732; EC 5.6.2.7]
* eno (APT61_04635): enolase [K01689; EC 4.2.1.11]
* APT61_02835: polyribonucleotide nucleotidyltransferase [K00962; EC 2.7.7.8]
* APT61_15745: ATP-dependent RNA helicase RhlE [K11927; EC 5.6.2.7]
* APT61_20310: exoribonuclease R [K12573; EC 3.1.13.1]
* APT61_02845: DEAD/DEAH box helicase [K05592; EC 5.6.2.7]
* APT61_01015: ATP-dependent DNA helicase RecQ [K03654; EC 5.6.2.4]
* rho (APT61_00845): transcription termination factor Rho [K03628]
* APT61_00480: ATP-dependent 6-phosphofructokinase [K00850; EC 2.7.1.11]
* dnaK (APT61_19000): molecular chaperone DnaK [K04043]
* groEL (APT61_20485): molecular chaperone GroEL [K04077; EC 5.6.1.7]
* hfq (APT61_20340): RNA chaperone Hfq [K03666]
* APT61_06130: RNA degradosome polyphosphate kinase [K00937; EC 2.7.4.1]
* APT61_11110: polyphosphate kinase [K22468; EC 2.7.4.34]
* pcnB (APT61_18380): poly(A) polymerase I [K00970; EC 2.7.7.19]
